A KEGG organism pathway
Organism: Psychrobacter urativorans (Prokaryotes > Bacteria > other Gammaproteobacteria > Psychrobacter)
The steps and any description are KEGG's general ones. This genome's genes are matched to them by orthology.

[Reactions]
  Acetyl-CoA <=> Acetoacetyl-CoA. 2 Acetyl-CoA <=> CoA + Acetoacetyl-CoA (R00238, EC 2.3.1.9). Catalysed by acetyl-CoA C-acetyltransferase: AOC03_11265, AOC03_07860.
  Acetoacetate <=> (R)-3-Hydroxybutanoate. (R)-3-Hydroxybutanoate + NAD+ <=> Acetoacetate + NADH + H+ (R01361, EC 1.1.1.30). Catalysed by 3-hydroxybutyrate dehydrogenase: AOC03_02695.
  Succinate semialdehyde => Succinate. Succinate semialdehyde + NAD+ + H2O <=> Succinate + NADH + H+ (R00713, EC 1.2.1.16). Catalysed by succinate-semialdehyde dehydrogenase / glutarate-semialdehyde dehydrogenase: gabD (AOC03_02480).
  Succinate semialdehyde => Succinate. Succinate semialdehyde + NADP+ + H2O <=> Succinate + NADPH + H+ (R00714, EC 1.2.1.16, 1.2.1.79). Catalysed by succinate-semialdehyde dehydrogenase / glutarate-semialdehyde dehydrogenase: gabD.
  Succinate <=> Fumarate. Quinone + Succinate <=> Hydroquinone + Fumarate (R02164, EC 1.3.5.1). Catalysed by succinate dehydrogenase flavoprotein subunit: AOC03_06955; succinate dehydrogenase iron-sulfur subunit: sdhB (AOC03_06960); succinate dehydrogenase cytochrome b subunit: AOC03_06945; succinate dehydrogenase membrane anchor subunit: AOC03_06950.
  Pyruvate => (S)-2-Acetolactate. (S)-2-Acetolactate + CO2 <=> 2 Pyruvate (R00226, EC 2.2.1.6). Catalysed by acetolactate synthase I/II/III large subunit: AOC03_03640; acetolactate synthase I/III small subunit: AOC03_03635.
  Diacetyl => (S)-Acetoin. Diacetyl + NADH + H+ <=> (S)-Acetoin + NAD+ (R09078, EC 1.1.1.304). Catalysed by meso-butanediol dehydrogenase / (S,S)-butanediol dehydrogenase / diacetyl reductase: AOC03_06025.
  (S)-Acetoin <=> (S,S)-Butane-2,3-diol. (S,S)-Butane-2,3-diol + NAD+ <=> (S)-Acetoin + NADH + H+ (R03707, EC 1.1.1.76). Catalysed by meso-butanediol dehydrogenase / (S,S)-butanediol dehydrogenase / diacetyl reductase: AOC03_06025.
  Butanal => Butanoyl-CoA. Butanal + CoA + NAD+ <=> Butanoyl-CoA + NADH + H+ (R01172, EC 1.2.1.10). Catalysed by acetaldehyde dehydrogenase: AOC03_11590.
  Crotonoyl-CoA <=> (S)-3-Hydroxybutanoyl-CoA. (S)-3-Hydroxybutanoyl-CoA <=> Crotonoyl-CoA + H2O (R03026, EC 4.2.1.17). Catalysed by 3-hydroxyacyl-CoA dehydrogenase / enoyl-CoA hydratase / 3-hydroxybutyryl-CoA epimerase / enoyl-CoA isomerase: fadB (AOC03_05160).
  (S)-3-Hydroxybutanoyl-CoA <=> Acetoacetyl-CoA. (S)-3-Hydroxybutanoyl-CoA + NAD+ <=> Acetoacetyl-CoA + NADH + H+ (R01975, EC 1.1.1.35). Catalysed by 3-hydroxyacyl-CoA dehydrogenase / enoyl-CoA hydratase / 3-hydroxybutyryl-CoA epimerase / enoyl-CoA isomerase: fadB.
  (S)-3-Hydroxybutanoyl-CoA <=> (R)-3-Hydroxybutanoyl-CoA (R03276, EC 5.1.2.3). Catalysed by 3-hydroxyacyl-CoA dehydrogenase / enoyl-CoA hydratase / 3-hydroxybutyryl-CoA epimerase / enoyl-CoA isomerase: fadB.
  Succinyl-CoA <=> Succinate. Succinyl-CoA + Acetate <=> Acetyl-CoA + Succinate (R10343, EC 2.8.3.18). Catalysed by succinyl-CoA:acetate CoA-transferase: AOC03_07445.
  meso-2,3-Butanediol <=> (R)-Acetoin. meso-2,3-Butanediol + NAD+ <=> (R)-Acetoin + NADH + H+ (R10505, EC 1.1.1.-). Catalysed by meso-butanediol dehydrogenase / (S,S)-butanediol dehydrogenase / diacetyl reductase: AOC03_06025.

The pathway described above: Butanoate metabolism - Psychrobacter urativorans
KEGG pathway pur00650
Class: Metabolism > Carbohydrate metabolism
